Escherichia coli 50579417

Carbohydrate-active enzymes of this genome, by CAZy family (locus or protein name [GenBank protein]).
Taxonomy ID: 562
Lineage: cellular organisms; Bacteria; Pseudomonadati; Pseudomonadota; Gammaproteobacteria; Enterobacterales; Enterobacteriaceae; Escherichia
Glycoside Hydrolases (GH) in 58 proteins; GlycosylTransferases (GT) in 45 proteins; Carbohydrate Esterases (CE) in 6 proteins; Carbohydrate-Binding Modules (CBM) in 8 proteins

GH1
  EGM66_07670 [AZA00658.1]
  EGM66_24630 [AZA03688.1]
  EGM66_06550 [AZA04300.1]
GH2
  EGM66_18365 [AZA02563.1]
  EGM66_26000 [AZA03927.1]
  EGM66_08910 [AZA00879.1]
GH3
  EGM66_03515 (BglX) [AYZ99899.1]
  EGM66_22590 [AZA03328.1]
GH4
  EGM66_26605 [AZA04039.1]
  EGM66_14425 [AZA01872.1]
  EGM66_12100 [AZA01468.1]
GH8
  EGM66_11145 [AZA01292.1]
GH13
  EGM66_15515 (TreC) [AZA02066.1]
  EGM66_11390 [AZA01335.1]
  EGM66_24015 [AZA03578.1]
  EGM66_27580 [AZA04220.1]
GH19
  EGM66_05360 [AZA00244.1]
GH23
  EGM66_01580 [AYZ99561.1]
  EGM66_05875 (MltF) [AZA00342.1]
  EGM66_23295 [AZA03457.1]
  EGM66_07975 (MltC) [AZA00714.1]
  EGM66_16535 [AZA02238.1]
GH23+CBM50+CBM50
  EGM66_17665 [AZA02445.1]
GH24
  EGM66_01150 [AYZ99578.1]
  EGM66_20715 [AZA02979.1]
  EGM66_22870 [AZA03378.1]
  EGM66_25645 [AZA03860.1]
GH25
  EGM66_03375 [AYZ99872.1]
GH31
  EGM66_11875 [AZA01428.1]
  EGM66_21140 [AZA03058.1]
  EGM66_13125 [AZA01638.1]
  EGM66_11915 [AZA01435.1]
GH32
  EGM66_04645 [AZA00116.1]
GH37
  EGM66_11085 (TreF) [AZA01281.1]
  EGM66_23345 [AZA03466.1]
GH38
  EGM66_20245 [AZA02899.1]
GH63
  EGM66_08930 [AZA00882.1]
GH65
  EGM66_24050 [AZA03585.1]
GH73
  EGM66_22440 (FlgJ) [AZA03298.1]
GH77
  EGM66_10470 [AZA01169.1]
GH102
  EGM66_07115 [AZA00561.1]
GH103
  EGM66_06475 [AZA00440.1]
GH104
  EGM66_03100 [AYZ99825.1]
  EGM66_24380 [AZA03640.1]
GH127
  EGM66_11465 [AZA01350.1]
GH186
  EGM66_22280 [AZA04427.1]
  EGM66_25280 [AZA03798.1]
GHnc
  EGM66_00045 [AYZ99273.1]
  EGM66_01780 [AYZ99597.1]
  EGM66_00545 [AYZ99360.1]
  EGM66_00745 [AYZ99405.1]
  EGM66_07360 [AZA00605.1]
  EGM66_11385 [AZA01334.1]
  EGM66_22540 (YceG) [AZA03318.1]
GT2
  EGM66_04125 [AZA00017.1]
  EGM66_02835 (WcaE) [AYZ99777.1]
  EGM66_02855 (WcaA) [AYZ99781.1]
  EGM66_02725 [AYZ99755.1]
  EGM66_22285 (MdoH) [AZA03267.1]
  EGM66_11640 [AZA01384.1]
  EGM66_08245 [AZA00756.1]
  EGM66_18445 [AZA02577.1]
  EGM66_11155 [AZA01294.1]
  EGM66_02715 (fragment) [AZA04275.1]
  EGM66_22180 (PgaC) [AZA03248.1]
GT2+GT2
  EGM66_08270 [AZA04317.1]
GT4
  EGM66_02720 [AYZ99754.1]
  EGM66_02810 (WcaI) [AYZ99772.1]
  EGM66_02845 (WcaC) [AYZ99779.1]
  EGM66_02780 (WcaL) [AYZ99766.1]
  EGM66_11705 [AZA01397.1]
GT5
  EGM66_10545 (GlgA) [AZA01182.1]
GT8
  EGM66_11695 [AZA01395.1]
  EGM66_11690 [AZA01394.1]
  EGM66_11680 [AZA01392.1]
GT9
  EGM66_11710 (RfaQ) [AZA01398.1]
  EGM66_11665 (RfaC) [AZA01389.1]
  EGM66_11660 [AZA01388.1]
GT19
  EGM66_17515 [AZA02421.1]
GT20
  EGM66_27420 [AZA04191.1]
GT25
  EGM66_11675 [AZA01391.1]
GT26
  EGM66_12675 [AZA01562.1]
GT28
  EGM66_17070 (MurG) [AZA02337.1]
GT30
  EGM66_11715 [AZA01399.1]
GT35
  EGM66_10475 [AZA01170.1]
  EGM66_10540 [AZA01181.1]
GT51
  EGM66_05680 [AZA00305.1]
  EGM66_09540 [AZA00995.1]
  EGM66_10360 [AZA01148.1]
  EGM66_17355 [AZA02390.1]
GT56
  EGM66_12665 [AZA01560.1]
GT83
  EGM66_04140 [AZA00020.1]
GT107+GT107
  EGM66_08205 [AZA00748.1]
GT119
  EGM66_19800 (RodA) [AZA02822.1]
  EGM66_17065 [AZA02336.1]
GT120
  EGM66_12670 [AZA01561.1]
GT121
  EGM66_11670 [AZA01390.1]
GTnc
  EGM66_08240 [AZA00755.1]
  EGM66_08250 [AZA04316.1]
CE4+GH153
  EGM66_22185 (PgaB) [AZA03249.1]
CE8
  EGM66_20535 [AZA02947.1]
CE9
  EGM66_09190 (NagA) [AZA00930.1]
  EGM66_19955 [AZA02845.1]
CE11
  EGM66_17100 [AZA02343.1]
CEnc
  EGM66_16080 [AZA04376.1]
CBM34+GH13
  EGM66_18645 [AZA02612.1]
CBM48+GH13
  EGM66_10560 [AZA01185.1]
  EGM66_10555 [AZA01184.1]
CBM50
  EGM66_06715 (NlpD) [AZA00484.1]
  EGM66_27230 (MepM) [AZA04156.1]
  EGM66_06275 (LysM) [AZA00409.1]
  EGM66_07490 [AZA00623.1]